# Benzoate degradation - Sphingomonas sinipercae
KEGG pathway ssin00362
Organism: Sphingomonas sinipercae (Prokaryotes > Bacteria > Alphaproteobacteria > Sphingomonas)
Derived from the reference map by orthology, which does not show that the pathway is active here.
Class: Metabolism > Xenobiotics biodegradation and metabolism

## Reactions
* Cyclohexane-1-carboxylate => trans-4-Hydroxycyclohexanecarboxylate. Cyclohexane-1-carboxylate + 2 Reduced ferredoxin + Oxygen + 2 H+ <=> trans-4-Hydroxycyclohexanecarboxylate + 2 Oxidized ferredoxin + H2O (R13327, EC 1.14.15.40). Catalysed by ferredoxin, 2Fe-2S: G7078_06560.
* 3-Oxoadipyl-CoA => Succinyl-CoA + Acetyl-CoA. Succinyl-CoA + Acetyl-CoA <=> CoA + 3-Oxoadipyl-CoA (R00829, EC 2.3.1.16, 2.3.1.174). Catalysed by acetyl-CoA acyltransferase: G7078_08010; 3-oxoadipyl-CoA thiolase: pcaF (G7078_00255).
* 3-Hydroxypimeloyl-CoA => 3-Oxopimeloyl-CoA. 3-Hydroxypimeloyl-CoA + NAD+ <=> 3-Oxopimeloyl-CoA + NADH + H+ (R05305, EC 1.1.1.35). Catalysed by 3-hydroxyacyl-CoA dehydrogenase: G7078_09705.
* 3-Oxopimeloyl-CoA => Glutaryl-CoA. 3-Oxopimeloyl-CoA + CoA <=> Glutaryl-CoA + Acetyl-CoA (R05586, EC 2.3.1.16). Catalysed by acetyl-CoA acyltransferase: G7078_08010.
* Glutaryl-CoA => Crotonoyl-CoA. Glutaryl-CoA + Electron-transferring flavoprotein <=> Crotonoyl-CoA + Reduced electron-transferring flavoprotein + CO2 (R02488, EC 1.3.8.6). Catalysed by glutaryl-CoA dehydrogenase: G7078_06735.
* Crotonoyl-CoA => (S)-3-Hydroxybutanoyl-CoA. (S)-3-Hydroxybutanoyl-CoA <=> Crotonoyl-CoA + H2O (R03026, EC 4.2.1.17). Catalysed by enoyl-CoA hydratase: G7078_03990.
* Acetoacetyl-CoA => Acetyl-CoA. 2 Acetyl-CoA <=> CoA + Acetoacetyl-CoA (R00238, EC 2.3.1.16, 2.3.1.9). Catalysed by acetyl-CoA C-acetyltransferase: G7078_08010, G7078_04660.
